Organism: Dethiosulfovibrio salsuginis. Proteins placed by automatic annotation (unreviewed entries).

Sub-pathway: glycine from L-serine
Step 1 of 1: glycine hydroxymethyltransferase (EC 2.1.2.1). Genes: glyA (SAMN06275492_10638, A0A1X7IY56)
  (6R)-5,10-methylene-5,6,7,8-tetrahydrofolate + glycine + H2O = (6S)-5,6,7,8-tetrahydrofolate + L-serine [RHEA:15481]

Pathway: glycine biosynthesis (amino-acid biosynthesis) in Dethiosulfovibrio salsuginis.
